# Citrate cycle (TCA cycle) - Geomonas subterranea
KEGG pathway gsub00020
Organism: Geomonas subterranea (Prokaryotes > Bacteria > Thermodesulfobacteriota > Geomonas)
The steps and any description are KEGG's general ones. This genome's genes are matched to them by orthology.
Class: Metabolism > Carbohydrate metabolism

Citrate cycle (TCA cycle, Krebs cycle) (module M00009, complete in this genome)
(1) Acetyl-CoA + Oxaloacetate <=> Citrate. Citrate + CoA <=> Acetyl-CoA + H2O + Oxaloacetate (R00351, EC 2.3.3.1). Catalysed by citrate synthase: KP001_03270.
(2) Citrate <=> Isocitrate. Citrate <=> cis-Aconitate + H2O (R01325, EC 4.2.1.3). Catalysed by aconitate hydratase: acnA (KP001_05405); aconitate hydratase 2 / 2-methylisocitrate dehydratase: acnB (KP001_00900). Then: Isocitrate <=> cis-Aconitate + H2O (R01900, EC 4.2.1.3). Catalysed by aconitate hydratase: acnA; aconitate hydratase 2 / 2-methylisocitrate dehydratase: acnB. Alternatively: Citrate <=> Isocitrate (R01324, EC 4.2.1.3). Catalysed by aconitate hydratase: acnA; aconitate hydratase 2 / 2-methylisocitrate dehydratase: acnB.
(3) Isocitrate => 2-Oxoglutarate. Isocitrate + NADP+ <=> Oxalosuccinate + NADPH + H+ (R01899, EC 1.1.1.42). Catalysed by isocitrate dehydrogenase: KP001_09320. Then: Oxalosuccinate <=> 2-Oxoglutarate + CO2 (R00268, EC 1.1.1.42). Catalysed by isocitrate dehydrogenase: KP001_09320. Alternatively: Isocitrate + NADP+ <=> 2-Oxoglutarate + CO2 + NADPH + H+ (R00267, EC 1.1.1.42). Catalysed by isocitrate dehydrogenase: KP001_09320.
(4) 2-Oxoglutarate + Enzyme N6-(lipoyl)lysine => [Dihydrolipoyllysine-residue succinyltransferase] S-succinyldihydrolipoyllysine. 2-Oxoglutarate + Thiamin diphosphate <=> 3-Carboxy-1-hydroxypropyl-ThPP + CO2 (R00621, EC 1.2.4.2). Catalysed by 2-oxoglutarate dehydrogenase E1 component: KP001_12635. Then: 3-Carboxy-1-hydroxypropyl-ThPP + Enzyme N6-(lipoyl)lysine <=> [Dihydrolipoyllysine-residue succinyltransferase] S-succinyldihydrolipoyllysine + Thiamin diphosphate (R03316, EC 1.2.4.2). Catalysed by 2-oxoglutarate dehydrogenase E1 component: KP001_12635. Alternatively: 2-Oxoglutarate + Enzyme N6-(lipoyl)lysine <=> [Dihydrolipoyllysine-residue succinyltransferase] S-succinyldihydrolipoyllysine + CO2 (R01700, EC 1.2.4.2). Catalysed by 2-oxoglutarate dehydrogenase E1 component: KP001_12635.
(5) [Dihydrolipoyllysine-residue succinyltransferase] S-succinyldihydrolipoyllysine <=> Succinyl-CoA + Enzyme N6-(dihydrolipoyl)lysine. Succinyl-CoA + Enzyme N6-(dihydrolipoyl)lysine <=> CoA + [Dihydrolipoyllysine-residue succinyltransferase] S-succinyldihydrolipoyllysine (R02570, EC 2.3.1.61). Catalysed by 2-oxoglutarate dehydrogenase E2 component (dihydrolipoamide succinyltransferase): odhB (KP001_12630).
(6) Enzyme N6-(dihydrolipoyl)lysine <=> Enzyme N6-(lipoyl)lysine. Enzyme N6-(dihydrolipoyl)lysine + NAD+ <=> Enzyme N6-(lipoyl)lysine + NADH + H+ (R07618, EC 1.8.1.4). Catalysed by dihydrolipoyl dehydrogenase: lpdA (KP001_12625).
- Alternative to steps 4-5: 2-Oxoglutarate <=> Succinyl-CoA. 2 Reduced ferredoxin + Succinyl-CoA + CO2 + 2 H+ <=> 2 Oxidized ferredoxin + 2-Oxoglutarate + CoA (R01197, EC 1.2.7.11, 1.2.7.3). Catalysed by 2-oxoglutarate/2-oxoacid ferredoxin oxidoreductase subunit alpha: KP001_09305, KP001_10280; 2-oxoglutarate/2-oxoacid ferredoxin oxidoreductase subunit beta: KP001_09300, KP001_10275; 2-oxoglutarate ferredoxin oxidoreductase subunit delta: KP001_09310, KP001_10285; 2-oxoglutarate ferredoxin oxidoreductase subunit gamma: KP001_09295, KP001_10270.
(7) Succinyl-CoA <=> Succinate. ATP + Succinate + CoA <=> ADP + Orthophosphate + Succinyl-CoA (R00405, EC 6.2.1.5). Catalysed by succinyl-CoA synthetase alpha subunit: sucD (KP001_02035), sucD (KP001_11065), sucD (KP001_15170); succinyl-CoA synthetase beta subunit: sucC (KP001_02030), sucC (KP001_11070), sucC (KP001_15165).
(8) Succinate <=> Fumarate. Quinone + Succinate <=> Hydroquinone + Fumarate (R02164, EC 1.3.5.1). Catalysed by succinate dehydrogenase flavoprotein subunit: KP001_11545; succinate dehydrogenase iron-sulfur subunit: KP001_11540; succinate dehydrogenase cytochrome b subunit: KP001_11550.
(9) Fumarate <=> (S)-Malate. (S)-Malate <=> Fumarate + H2O (R01082, EC 4.2.1.2). Catalysed by fumarate hydratase, class I: KP001_20405.
(10) (S)-Malate <=> Oxaloacetate. (S)-Malate + NAD+ <=> Oxaloacetate + NADH + H+ (R00342, EC 1.1.1.37). Catalysed by malate dehydrogenase: mdh (KP001_09315).

Pyruvate oxidation, pyruvate => acetyl-CoA (module M00307, complete in this genome)
(1) Pyruvate + Thiamin diphosphate => 2-(alpha-Hydroxyethyl)thiamine diphosphate. Pyruvate + Thiamin diphosphate <=> 2-(alpha-Hydroxyethyl)thiamine diphosphate + CO2 (R00014, EC 1.2.4.1). Catalysed by pyruvate dehydrogenase E1 component subunit alpha: pdhA (KP001_04960), pdhA (KP001_13985); pyruvate dehydrogenase E1 component subunit beta: KP001_04980, KP001_13980.
(2) 2-(alpha-Hydroxyethyl)thiamine diphosphate + Enzyme N6-(lipoyl)lysine <=> [Dihydrolipoyllysine-residue acetyltransferase] S-acetyldihydrolipoyllysine + Thiamin diphosphate (R03270, EC 1.2.4.1). Catalysed by pyruvate dehydrogenase E1 component subunit alpha: pdhA; pyruvate dehydrogenase E1 component subunit beta: KP001_04980, KP001_13980.
(3) [Dihydrolipoyllysine-residue acetyltransferase] S-acetyldihydrolipoyllysine <=> Acetyl-CoA + Enzyme N6-(dihydrolipoyl)lysine. Acetyl-CoA + Enzyme N6-(dihydrolipoyl)lysine <=> CoA + [Dihydrolipoyllysine-residue acetyltransferase] S-acetyldihydrolipoyllysine (R02569, EC 2.3.1.12). Catalysed by pyruvate dehydrogenase E2 component (dihydrolipoyllysine-residue acetyltransferase): KP001_04985, KP001_13975.
- Alternative to steps 1-3: Pyruvate => Acetyl-CoA. Pyruvate + CoA + NAD+ <=> Acetyl-CoA + CO2 + NADH + H+ (R00209, EC 1.2.1.104). Catalysed by pyruvate dehydrogenase E1 component subunit alpha: pdhA; pyruvate dehydrogenase E1 component subunit beta: KP001_04980, KP001_13980; dihydrolipoyl dehydrogenase: lpdA; pyruvate dehydrogenase E2 component (dihydrolipoyllysine-residue acetyltransferase): KP001_04985, KP001_13975. Alternatively: 2 Reduced ferredoxin + Acetyl-CoA + CO2 + 2 H+ <=> 2 Oxidized ferredoxin + Pyruvate + CoA (R01196, EC 1.2.7.1, 1.2.7.11). Catalysed by 2-oxoglutarate/2-oxoacid ferredoxin oxidoreductase subunit alpha: KP001_09305, KP001_10280; 2-oxoglutarate/2-oxoacid ferredoxin oxidoreductase subunit beta: KP001_09300, KP001_10275; pyruvate-ferredoxin/flavodoxin oxidoreductase: nifJ (KP001_11055), nifJ (KP001_15715), nifJ (KP001_16885). Alternatively: Pyruvate + CoA + Oxidized flavodoxin <=> Acetyl-CoA + CO2 + Reduced flavodoxin (R10866, EC 1.2.8.1). Catalysed by pyruvate-ferredoxin/flavodoxin oxidoreductase: nifJ.
(4) Enzyme N6-(dihydrolipoyl)lysine <=> Enzyme N6-(lipoyl)lysine. Reaction R07618 (lpdA), as in step 6 of module M00009.

Further reactions
- Oxaloacetate => Phosphoenolpyruvate. ATP + Oxaloacetate <=> ADP + Phosphoenolpyruvate + CO2 (R00341, EC 4.1.1.49). Catalysed by phosphoenolpyruvate carboxykinase (ATP): pckA (KP001_12510).
- Oxaloacetate => Phosphoenolpyruvate. GTP + Oxaloacetate <=> GDP + Phosphoenolpyruvate + CO2 (R00431, EC 4.1.1.32). Catalysed by phosphoenolpyruvate carboxykinase (GTP): KP001_12505.
- Oxaloacetate => Phosphoenolpyruvate. ITP + Oxaloacetate <=> IDP + Phosphoenolpyruvate + CO2 (R00726, EC 4.1.1.32). Catalysed by phosphoenolpyruvate carboxykinase (GTP): KP001_12505.
- Fumarate <=> Succinate. Succinate + 2 Ferricytochrome c <=> Fumarate + 2 Ferrocytochrome c (R13137, EC 1.3.2.4). Catalysed by fumarate reductase (cytochrome): KP001_13600, KP001_16875.

Modules complete in this genome
- Citrate cycle, first carbon oxidation, oxaloacetate => 2-oxoglutarate (M00010)
- Citrate cycle, second carbon oxidation, 2-oxoglutarate => oxaloacetate (M00011)
- Gluconeogenesis, oxaloacetate => fructose-6P (M00003)
- Citrate cycle (TCA cycle, Krebs cycle) (M00009)
- Pyruvate oxidation, pyruvate => acetyl-CoA (M00307)
